Base excision repair - Acinetobacter baumannii MDR-TJ
KEGG pathway abr03410
Organism: Acinetobacter baumannii MDR-TJ (Prokaryotes > Bacteria > other Gammaproteobacteria > Acinetobacter)
Derived from the reference map by orthology, which does not show that the pathway is active here.
Class: Genetic Information Processing > Replication and repair

Base excision repair (BER) is the predominant DNA damage repair pathway for the processing of small base lesions, derived from oxidation and alkylation damages. BER is normally defined as DNA repair initiated by lesion-specific DNA glycosylases and completed by either of the two sub-pathways: short-patch BER where only one nucleotide is replaced and long-patch BER where 2-13 nucleotides are replaced. Each sub-pathway of BER relies on the formation of protein complexes that assemble at the site of the DNA lesion and facilitate repair in a coordinated fashion. This process of complex formation appears to provide an increase in specificity and efficiency to the BER pathway, thereby facilitating the maintenance of genome integrity by preventing the accumulation of highly toxic repair intermediates.

## Genes
  ABTJ_02787: endonuclease III [K10773; EC 3.2.2.-, 4.2.99.18]
  ABTJ_02093: uracil-DNA glycosylase [K03648; EC 3.2.2.27]
  ABTJ_00050: A/G-specific adenine glycosylase [K03575; EC 3.2.2.31]
  ABTJ_00627: DNA-3-methyladenine glycosylase [K03652; EC 3.2.2.21]
  ABTJ_00626: formamidopyrimidine-DNA glycosylase Fpg [K10563; EC 3.2.2.23, 4.2.99.18]
  ABTJ_00047: 3-methyladenine DNA glycosylase [K01246; EC 3.2.2.20]
  ABTJ_00139: exodeoxyribonuclease III [K01142; EC 3.1.11.2]
  ABTJ_03169: DNA polymerase I [K02335; EC 2.7.7.7]
  ABTJ_00166: single-stranded-DNA-specific exonuclease RecJ [K07462; EC 3.1.-.-]
  ABTJ_03013: DNA ligase, NAD-dependent [K01972; EC 6.5.1.2]
